Metabolic network bigg_iIT341 of Helicobacter pylori (strain ATCC 700392 / 26695) (Campylobacter pylori): one group of reactions.

- L hydroxyproline reductase NAD (HPROa/HPROx): NADH + 2 H(+) + (3R,5S)-1-pyrroline-3-hydroxy-5-carboxylate <=> NAD(+) + trans-4-hydroxy-L-proline [cytoplasm]. Genes: HP0056 or HP1158
- Pyrroline-5-carboxylate reductase (P5CR): (S)-1-pyrroline-5-carboxylate + NADPH + 2 H(+) => L-proline + NADP(+) [cytoplasm]. Genes: HP1158
- 5,10-methylenetetrahydrofolate reductase (NADH) (MTHFR2): NADH + (6R)-5,10-methylene-5,6,7,8-tetrahydrofolate + H(+) => (6S)-5-methyl-5,6,7,8-tetrahydrofolate + NAD(+) [cytoplasm]
- Methylenetetrahydrofolate dehydrogenase (NADP) (MTHFD): (6R)-5,10-methylene-5,6,7,8-tetrahydrofolate + NADP(+) <=> (6R)-5,10-methenyltetrahydrofolate + NADPH [cytoplasm]. Genes: HP0577
- Dihydrofolate reductase (DHFR): NADPH + H(+) + 7,8-dihydrofolate => (6S)-5,6,7,8-tetrahydrofolate + NADP(+) [cytoplasm]
- Proline dehydrogenase (PROD2): L-proline + FAD => FADH2 + (S)-1-pyrroline-5-carboxylate + 3 H(+) [cytoplasm]. Genes: HP0056
- FMN reductase (FMNRx2): FMNH2 + NADP(+) + H(+) <=> FMN + NADPH [cytoplasm]. Genes: HP0642 and HP1161

Group: Oxidoreductases: acting on the CH-NH group of donors (EC 1.5)
